Organism: Alcanivorax borkumensis SK2, genome GCF_000009365.1 (Gammaproteobacteria); 17 of 23 orthologous groups of one pathway present.

- AroG1, 3-deoxy-D-arabino-heptulosonate 7-phosphate (DAHP) synthase (COG0722; EC 2.5.1.54): ABO_RS04930 (WP_011588237.1, 354 aa), ABO_RS05640 (WP_011588375.1, 357 aa)
  D-erythrose 4-phosphate + phosphoenolpyruvate + H2O = 7-phospho-2-dehydro-3-deoxy-D-arabino-heptonate + phosphate
- AroB, 3-dehydroquinate synthetase (COG0337; EC 4.2.3.4): ABO_RS11455 (WP_011589507.1, 359 aa)
  7-phospho-2-dehydro-3-deoxy-D-arabino-heptonate = 3-dehydroquinate + phosphate
- AroQ, 3-dehydroquinate dehydratase (COG0757; EC 4.2.1.10): ABO_RS10330 (WP_041705513.1, 146 aa)
  3-dehydroquinate = 3-dehydroshikimate + H2O
- AroE, Shikimate 5-dehydrogenase (COG0169; EC 1.1.1.25): ABO_RS00680 (WP_011587434.1, 278 aa)
  shikimate + NADP(+) = 3-dehydroshikimate + NADPH + H(+)
- AroK, Shikimate kinase (COG0703; EC 2.7.1.71): ABO_RS11460 (WP_035459500.1, 178 aa)
  shikimate + ATP = 3-phosphoshikimate + ADP + H(+)
- AroA, 5-enolpyruvylshikimate-3-phosphate synthase (COG0128; EC 2.5.1.19): ABO_RS09020 (WP_041704976.1, 752 aa)
  3-phosphoshikimate + phosphoenolpyruvate = 5-O-(1-carboxyvinyl)-3-phosphoshikimate + phosphate
- AroC, Chorismate synthase (COG0082; EC 4.2.3.5): ABO_RS07630 (WP_011588754.1, 363 aa)
  5-O-(1-carboxyvinyl)-3-phosphoshikimate = chorismate + phosphate
- PheA, Chorismate mutase (COG1605; EC 5.4.99.5): ABO_RS09030 (WP_011589030.1, 360 aa)
  chorismate = prephenate
- PheA2, Prephenate dehydratase (COG0077; EC 4.2.1.51): ABO_RS09030 (WP_011589030.1, 360 aa)
  prephenate + H(+) = 3-phenylpyruvate + CO2 + H2O
- TyrA, Prephenate dehydrogenase (COG0287; EC 1.3.1.12): ABO_RS09020 (WP_041704976.1, 752 aa)
  prephenate + NAD(+) = 3-(4-hydroxyphenyl)pyruvate + CO2 + NADH
- TrpE, Anthranilate/para-aminobenzoate synthases component I (COG0147): ABO_RS07435 (WP_011588716.1, 378 aa), ABO_RS10425 (WP_011589306.1, 496 aa)
- PabA, Anthranilate/para-aminobenzoate synthase component II (glutamine amidotransferase) (COG0512): ABO_RS10420 (WP_011589305.1, 200 aa)
- TrpD, Anthranilate phosphoribosyltransferase glycosyltransferase domain (COG0547; EC 2.4.2.18): ABO_RS06695 (WP_011588578.1, 329 aa), ABO_RS10415 (WP_011589304.1, 350 aa)
  N-(5-phospho-beta-D-ribosyl)anthranilate + diphosphate = 5-phospho-alpha-D-ribose 1-diphosphate + anthranilate
- TrpF, Phosphoribosylanthranilate isomerase (COG0135; EC 5.3.1.24): ABO_RS07575 (WP_011588743.1, 218 aa)
  N-(5-phospho-beta-D-ribosyl)anthranilate = 1-(2-carboxyphenylamino)-1-deoxy-D-ribulose 5-phosphate
- TrpC, Indole-3-glycerol phosphate synthase (COG0134; EC 4.1.1.48): ABO_RS10410 (WP_011589303.1, 264 aa)
  1-(2-carboxyphenylamino)-1-deoxy-D-ribulose 5-phosphate + H(+) = (1S,2R)-1-C-(indol-3-yl)glycerol 3-phosphate + CO2 + H2O
- TrpA, Tryptophan synthase alpha chain (COG0159; EC 4.2.1.20): ABO_RS07565 (WP_011588741.1, 267 aa)
  (1S,2R)-1-C-(indol-3-yl)glycerol 3-phosphate + L-serine = D-glyceraldehyde 3-phosphate + L-tryptophan + H2O
- TrpB, Tryptophan synthase beta chain (COG0133; EC 4.2.1.20): ABO_RS07570 (WP_011588742.1, 403 aa)
  (1S,2R)-1-C-(indol-3-yl)glycerol 3-phosphate + L-serine = D-glyceraldehyde 3-phosphate + L-tryptophan + H2O
Not found in this genome: AroGA (COG2876), AroG2 (COG3200), AroD (COG0710), AroK2 (COG1685), AroH (COG4401), TrpB2 (COG1350)

Pathway or system: Aromatic amino acid biosynthesis.
